# Chloroalkane and chloroalkene degradation - Weissella diestrammenae
KEGG pathway wdi00625
Organism: Weissella diestrammenae (Prokaryotes > Bacteria > Bacilli > Weissella)
Projected from a reference pathway through KEGG orthologs, so not all of it need apply to this organism.
Class: Metabolism > Xenobiotics biodegradation and metabolism

Reactions
trans-3-Chloro-2-propene-1-ol => trans-3-Chloroallyl aldehyde. trans-3-Chloro-2-propene-1-ol + NAD+ <=> trans-3-Chloroallyl aldehyde + NADH + H+ (R05233, EC 1.1.1.1). Catalysed by acetaldehyde dehydrogenase / alcohol dehydrogenase: adhE (H9L19_04255); alcohol dehydrogenase, propanol-preferring: adhP (H9L19_02690).
cis-3-Chloro-2-propene-1-ol => cis-3-Chloroallyl aldehyde. cis-3-Chloro-2-propene-1-ol + NAD+ <=> cis-3-Chloroallyl aldehyde + NADH + H+ (R05234, EC 1.1.1.1). Catalysed by acetaldehyde dehydrogenase / alcohol dehydrogenase: adhE; alcohol dehydrogenase, propanol-preferring: adhP.
